L-alanine degradation via transaminase pathway in Sodiomyces alkalinus F11

Class: Amino-acid degradation. Proteins placed by automatic annotation (unreviewed entries).

Other members. Genes: SODALDRAFT_402142 (A0A3N2PP40)
